Pyridoxal 5'-phosphate salvage in Salmonella enterica subsp. enterica serovar Typhimurium str. 14028S

Class: Cofactor metabolism. Proteins placed by automatic annotation (unreviewed entries).

Sub-pathway: pyridoxal 5'-phosphate from pyridoxal
Step 1 of 1: pyridoxal kinase (EC 2.7.1.35). Genes: pdxY (STM14_1748, A0A0F6B142)
  pyridoxal + ATP = pyridoxal 5'-phosphate + ADP + H(+) [RHEA:10224]
Step 1 of 1: pyridoxal kinase (EC 2.7.1.35). Genes: pdxK (STM14_2993, A0A0F6B4I4)
  pyridoxal + ATP = pyridoxal 5'-phosphate + ADP + H(+) [RHEA:10224]
  pyridoxamine + ATP = pyridoxamine 5'-phosphate + ADP + H(+) [RHEA:25104]
  pyridoxine + ATP = pyridoxine 5'-phosphate + ADP + H(+) [RHEA:25108]

Sub-pathway: pyridoxal 5'-phosphate from pyridoxine 5'-phosphate
Step 1 of 1: pyridoxal 5'-phosphate synthase (EC 1.4.3.5). Genes: pdxH (STM14_1746, A0A0F6B140)
  pyridoxine 5'-phosphate + O2 = pyridoxal 5'-phosphate + H2O2 [RHEA:15149]
  pyridoxamine 5'-phosphate + O2 + H2O = pyridoxal 5'-phosphate + H2O2 + NH4(+) [RHEA:15817]
